One subsystem of 16bestgem Dictyota dichotoma MALE, a genome-scale metabolic model of Dictyota dichotoma: 6 reactions and 38 genes.

1. 2-Phospho-D-glycerate hydro-lyase
   2-phospho-D-glycerate <-> phosphoenolpyruvate + H2O  (cytosol)
   Genes: (D_dichotoma_M_contig3076_10634_1) or (D_dichotoma_M_contig65_17428_1) or (D_dichotoma_M_contig259_8925_1) or (D_dichotoma_M_contig2030_6477_1)

2. ATP:pyruvate O2-phosphotransferase
   H+ + phosphoenolpyruvate + ADP -> pyruvate + ATP  (cytosol)
   Genes: (D_dichotoma_M_contig259_8924_1) or (D_dichotoma_M_contig1367_2730_1) or (D_dichotoma_M_contig100_86_1) or (D_dichotoma_M_contig412_13454_1) or (D_dichotoma_M_contig2034_6498_1)

3. 2-Phospho-D-glycerate 2,3-phosphomutase
   2-phospho-D-glycerate <-> 3-phospho-D-glycerate  (cytosol)
   Genes: (D_dichotoma_M_contig277_9538_1) or (D_dichotoma_M_contig2072_6666_1) or (D_dichotoma_M_contig3_10387_1) or (D_dichotoma_M_contig102_259_1) or (D_dichotoma_M_contig408_13356_1) or (D_dichotoma_M_contig21_6850_1) or (D_dichotoma_M_contig708_17983_1) or (D_dichotoma_M_contig3658_12277_1) or (D_dichotoma_M_contig93_20045_1 and D_dichotoma_M_contig277_9538_1)

4. ATP:3-phospho-D-glycerate 1-phosphotransferase
   3-phospho-D-glycerate + ATP <-> 3-phospho-D-glyceroyl phosphate + ADP  (cytosol)
   Genes: (D_dichotoma_M_contig159_4091_1) or (D_dichotoma_M_contig207_6650_1) or (D_dichotoma_M_contig544_16073_1) or (D_dichotoma_M_contig43_13864_1) or (D_dichotoma_M_contig1248_1940_1) or (D_dichotoma_M_contig2125_6986_1) or (D_dichotoma_M_contig2022_6435_1) or (D_dichotoma_M_contig1248_1938_1) or (D_dichotoma_M_contig1248_1940_1 and D_dichotoma_M_contig1248_1938_1 and D_dichotoma_M_contig1248_1939_1 and D_dichotoma_M_contig1248_1937_1) or (D_dichotoma_M_contig2022_6435_1 and D_dichotoma_M_contig43_13864_1) or (D_dichotoma_M_contig159_4091_1 and D_dichotoma_M_contig1708_4824_1) or (D_dichotoma_M_contig1248_1940_1 and D_dichotoma_M_contig1248_1938_1)

5. D-Glyceraldehyde-3-phosphate:NAD+ oxidoreductase(phosphorylating)
   D-glyceraldehyde 3-phosphate + phosphate + NAD+ <-> H+ + 3-phospho-D-glyceroyl phosphate + NADH  (cytosol)
   Genes: (D_dichotoma_M_contig2809_9709_1) or (D_dichotoma_M_contig569_16451_1) or (D_dichotoma_M_contig430_13886_1) or (D_dichotoma_M_contig154_3817_1) or (D_dichotoma_M_contig1959_6044_1) or (D_dichotoma_M_contig1245_1927_1) or (D_dichotoma_M_contig430_13886_1 and D_dichotoma_M_contig1245_1927_1) or (D_dichotoma_M_contig1925_5891_1)

6. D-Glyceraldehyde-3-phosphate ketol-isomerase
   D-glyceraldehyde 3-phosphate <-> glycerone phosphate  (cytosol)
   Genes: (D_dichotoma_M_contig430_13886_1) or (D_dichotoma_M_contig1925_5891_1) or (D_dichotoma_M_contig417_13582_1 and D_dichotoma_M_contig1203_1650_1) or (D_dichotoma_M_contig1203_1650_1) or (D_dichotoma_M_contig417_13582_1) or (D_dichotoma_M_contig159_4091_1)

Genes: D_dichotoma_M_contig3076_10634_1, D_dichotoma_M_contig65_17428_1, D_dichotoma_M_contig259_8925_1, D_dichotoma_M_contig2030_6477_1, D_dichotoma_M_contig277_9538_1, D_dichotoma_M_contig2072_6666_1, D_dichotoma_M_contig3_10387_1, D_dichotoma_M_contig102_259_1, D_dichotoma_M_contig408_13356_1, D_dichotoma_M_contig21_6850_1, D_dichotoma_M_contig708_17983_1, D_dichotoma_M_contig3658_12277_1, D_dichotoma_M_contig93_20045_1, D_dichotoma_M_contig2809_9709_1, D_dichotoma_M_contig569_16451_1, D_dichotoma_M_contig430_13886_1, D_dichotoma_M_contig154_3817_1, D_dichotoma_M_contig1959_6044_1, D_dichotoma_M_contig1245_1927_1, D_dichotoma_M_contig1925_5891_1, D_dichotoma_M_contig259_8924_1, D_dichotoma_M_contig1367_2730_1, D_dichotoma_M_contig100_86_1, D_dichotoma_M_contig412_13454_1, D_dichotoma_M_contig2034_6498_1, D_dichotoma_M_contig159_4091_1, D_dichotoma_M_contig207_6650_1, D_dichotoma_M_contig544_16073_1, D_dichotoma_M_contig43_13864_1, D_dichotoma_M_contig1248_1940_1, D_dichotoma_M_contig2125_6986_1, D_dichotoma_M_contig2022_6435_1, D_dichotoma_M_contig1248_1938_1, D_dichotoma_M_contig1248_1939_1, D_dichotoma_M_contig1248_1937_1, D_dichotoma_M_contig1708_4824_1, D_dichotoma_M_contig417_13582_1, D_dichotoma_M_contig1203_1650_1

Subsystem: glycerol degradation to butanol